Organism: Entamoeba invadens IP1. Proteins placed by automatic annotation (unreviewed entries).

Other members. Genes: EIN_151150 (A0A0A1UBZ2)

Pathway: UMP biosynthesis via de novo pathway (pyrimidine metabolism) in Entamoeba invadens IP1.
